Pathway: Fatty acid degradation - Xanthomonas cucurbitae
KEGG pathway xcz00071
Organism: Xanthomonas cucurbitae (Prokaryotes > Bacteria > other Gammaproteobacteria > Xanthomonas)
Genes are placed on KEGG's reference pathway by orthology. The organism may not use every step.
Only part of this genome's gene assignments is listed here.
Class: Metabolism > Lipid metabolism

beta-Oxidation (module M00087, complete in this genome):
1) Palmitoyl-CoA => trans-Hexadec-2-enoyl-CoA. Reaction R01279.
2) trans-Hexadec-2-enoyl-CoA <=> (S)-3-Hydroxyhexadecanoyl-CoA. (S)-3-Hydroxyhexadecanoyl-CoA <=> trans-Hexadec-2-enoyl-CoA + H2O (R04738, EC 4.2.1.17). Catalysed by 3-hydroxyacyl-CoA dehydrogenase / enoyl-CoA hydratase / 3-hydroxybutyryl-CoA epimerase: EBN15_05490.
3) (S)-3-Hydroxyhexadecanoyl-CoA <=> 3-Oxopalmitoyl-CoA. (S)-3-Hydroxyhexadecanoyl-CoA + NAD+ <=> 3-Oxopalmitoyl-CoA + NADH + H+ (R04737, EC 1.1.1.35). Catalysed by 3-hydroxyacyl-CoA dehydrogenase / enoyl-CoA hydratase / 3-hydroxybutyryl-CoA epimerase: EBN15_05490; 3-hydroxyacyl-CoA dehydrogenase: EBN15_11460.
4) 3-Oxopalmitoyl-CoA <=> Tetradecanoyl-CoA + Acetyl-CoA. Tetradecanoyl-CoA + Acetyl-CoA <=> CoA + 3-Oxopalmitoyl-CoA (R03991, EC 2.3.1.16). Catalysed by acetyl-CoA acyltransferase: EBN15_11465.
5) Tetradecanoyl-CoA => trans-Tetradec-2-enoyl-CoA. Reaction R03990.
6) trans-Tetradec-2-enoyl-CoA <=> (S)-3-Hydroxytetradecanoyl-CoA. (S)-3-Hydroxytetradecanoyl-CoA <=> trans-Tetradec-2-enoyl-CoA + H2O (R04740, EC 4.2.1.17). Catalysed by 3-hydroxyacyl-CoA dehydrogenase / enoyl-CoA hydratase / 3-hydroxybutyryl-CoA epimerase: EBN15_05490.
7) (S)-3-Hydroxytetradecanoyl-CoA <=> 3-Oxotetradecanoyl-CoA. (S)-3-Hydroxytetradecanoyl-CoA + NAD+ <=> 3-Oxotetradecanoyl-CoA + NADH (R04739, EC 1.1.1.35). Catalysed by 3-hydroxyacyl-CoA dehydrogenase / enoyl-CoA hydratase / 3-hydroxybutyryl-CoA epimerase: EBN15_05490; 3-hydroxyacyl-CoA dehydrogenase: EBN15_11460.
8) 3-Oxotetradecanoyl-CoA <=> Lauroyl-CoA + Acetyl-CoA. Lauroyl-CoA + Acetyl-CoA <=> CoA + 3-Oxotetradecanoyl-CoA (R03858, EC 2.3.1.16). Catalysed by acetyl-CoA acyltransferase: EBN15_11465.
9) Lauroyl-CoA => 2-trans-Dodecenoyl-CoA. Reaction R03857.
10) 2-trans-Dodecenoyl-CoA <=> (S)-3-Hydroxydodecanoyl-CoA. (S)-3-Hydroxydodecanoyl-CoA <=> 2-trans-Dodecenoyl-CoA + H2O (R04170, EC 4.2.1.17). Catalysed by 3-hydroxyacyl-CoA dehydrogenase / enoyl-CoA hydratase / 3-hydroxybutyryl-CoA epimerase: EBN15_05490.
11) (S)-3-Hydroxydodecanoyl-CoA <=> 3-Oxododecanoyl-CoA. (S)-3-Hydroxydodecanoyl-CoA + NAD+ <=> 3-Oxododecanoyl-CoA + NADH + H+ (R04741, EC 1.1.1.35). Catalysed by 3-hydroxyacyl-CoA dehydrogenase / enoyl-CoA hydratase / 3-hydroxybutyryl-CoA epimerase: EBN15_05490; 3-hydroxyacyl-CoA dehydrogenase: EBN15_11460.
12) 3-Oxododecanoyl-CoA <=> Decanoyl-CoA + Acetyl-CoA. Decanoyl-CoA + Acetyl-CoA <=> CoA + 3-Oxododecanoyl-CoA (R04742, EC 2.3.1.16). Catalysed by acetyl-CoA acyltransferase: EBN15_11465.
13) Decanoyl-CoA => trans-Dec-2-enoyl-CoA. Reaction R04754.
14) trans-Dec-2-enoyl-CoA <=> (S)-Hydroxydecanoyl-CoA. (S)-Hydroxydecanoyl-CoA <=> trans-Dec-2-enoyl-CoA + H2O (R04744, EC 4.2.1.17). Catalysed by 3-hydroxyacyl-CoA dehydrogenase / enoyl-CoA hydratase / 3-hydroxybutyryl-CoA epimerase: EBN15_05490.
15) (S)-Hydroxydecanoyl-CoA <=> 3-Oxodecanoyl-CoA. (S)-Hydroxydecanoyl-CoA + NAD+ <=> 3-Oxodecanoyl-CoA + NADH + H+ (R04743, EC 1.1.1.35). Catalysed by 3-hydroxyacyl-CoA dehydrogenase: EBN15_11460.
16) 3-Oxodecanoyl-CoA <=> Octanoyl-CoA + Acetyl-CoA. Octanoyl-CoA + Acetyl-CoA <=> CoA + 3-Oxodecanoyl-CoA (R03778, EC 2.3.1.16). Catalysed by acetyl-CoA acyltransferase: EBN15_11465.
17) Octanoyl-CoA => trans-Oct-2-enoyl-CoA. Reaction R03777.
18) trans-Oct-2-enoyl-CoA <=> (S)-3-Hydroxyoctanoyl-CoA. (S)-3-Hydroxyoctanoyl-CoA <=> trans-Oct-2-enoyl-CoA + H2O (R04746, EC 4.2.1.17). Catalysed by 3-hydroxyacyl-CoA dehydrogenase / enoyl-CoA hydratase / 3-hydroxybutyryl-CoA epimerase: EBN15_05490.
19) (S)-3-Hydroxyoctanoyl-CoA <=> 3-Oxooctanoyl-CoA. (S)-3-Hydroxyoctanoyl-CoA + NAD+ <=> 3-Oxooctanoyl-CoA + NADH + H+ (R04745, EC 1.1.1.35). Catalysed by 3-hydroxyacyl-CoA dehydrogenase / enoyl-CoA hydratase / 3-hydroxybutyryl-CoA epimerase: EBN15_05490; 3-hydroxyacyl-CoA dehydrogenase: EBN15_11460.
20) 3-Oxooctanoyl-CoA <=> Hexanoyl-CoA + Acetyl-CoA. Hexanoyl-CoA + Acetyl-CoA <=> CoA + 3-Oxooctanoyl-CoA (R04747, EC 2.3.1.16). Catalysed by acetyl-CoA acyltransferase: EBN15_11465.
21) Hexanoyl-CoA => trans-Hex-2-enoyl-CoA. Reaction R04751.
22) trans-Hex-2-enoyl-CoA <=> (S)-Hydroxyhexanoyl-CoA. (S)-Hydroxyhexanoyl-CoA <=> trans-Hex-2-enoyl-CoA + H2O (R04749, EC 4.2.1.17). Catalysed by 3-hydroxyacyl-CoA dehydrogenase / enoyl-CoA hydratase / 3-hydroxybutyryl-CoA epimerase: EBN15_05490.
23) (S)-Hydroxyhexanoyl-CoA <=> 3-Oxohexanoyl-CoA. (S)-Hydroxyhexanoyl-CoA + NAD+ <=> 3-Oxohexanoyl-CoA + NADH + H+ (R04748, EC 1.1.1.35). Catalysed by 3-hydroxyacyl-CoA dehydrogenase / enoyl-CoA hydratase / 3-hydroxybutyryl-CoA epimerase: EBN15_05490; 3-hydroxyacyl-CoA dehydrogenase: EBN15_11460.
24) 3-Oxohexanoyl-CoA <=> Butanoyl-CoA + Acetyl-CoA. Acetyl-CoA + Butanoyl-CoA <=> CoA + 3-Oxohexanoyl-CoA (R01177, EC 2.3.1.16, 2.3.1.9). Catalysed by acetyl-CoA C-acetyltransferase: EBN15_05650, EBN15_19190; acetyl-CoA acyltransferase: EBN15_11465.
25) Butanoyl-CoA => Crotonoyl-CoA. Reaction R01175.
26) Crotonoyl-CoA <=> (S)-3-Hydroxybutanoyl-CoA. (S)-3-Hydroxybutanoyl-CoA <=> Crotonoyl-CoA + H2O (R03026, EC 4.2.1.17). Catalysed by 3-hydroxyacyl-CoA dehydrogenase / enoyl-CoA hydratase / 3-hydroxybutyryl-CoA epimerase: EBN15_05490.
27) (S)-3-Hydroxybutanoyl-CoA <=> Acetoacetyl-CoA. (S)-3-Hydroxybutanoyl-CoA + NAD+ <=> Acetoacetyl-CoA + NADH + H+ (R01975, EC 1.1.1.35). Catalysed by 3-hydroxyacyl-CoA dehydrogenase / enoyl-CoA hydratase / 3-hydroxybutyryl-CoA epimerase: EBN15_05490; 3-hydroxyacyl-CoA dehydrogenase: EBN15_11460.
28) Acetoacetyl-CoA <=> Acetyl-CoA. 2 Acetyl-CoA <=> CoA + Acetoacetyl-CoA (R00238, EC 2.3.1.16, 2.3.1.9). Catalysed by acetyl-CoA C-acetyltransferase: EBN15_05650, EBN15_19190; acetyl-CoA acyltransferase: EBN15_11465.

Further reactions:
  Hexadecanoic acid <=> Palmitoyl-CoA. ATP + Hexadecanoic acid + CoA <=> AMP + Palmitoyl-CoA + Diphosphate (R01280, EC 6.2.1.3). Catalysed by long-chain-fatty-acid---CoA ligase: EBN15_08065.
  (S)-3-Hydroxybutanoyl-CoA <=> (R)-3-Hydroxybutanoyl-CoA (R03276, EC 5.1.2.3). Catalysed by 3-hydroxyacyl-CoA dehydrogenase / enoyl-CoA hydratase / 3-hydroxybutyryl-CoA epimerase: EBN15_05490.
  Glutaryl-CoA => Crotonoyl-CoA. Glutaryl-CoA + FAD <=> FADH2 + Crotonoyl-CoA + CO2 (R02487, EC 1.3.8.6). Catalysed by glutaryl-CoA dehydrogenase: EBN15_06210.
  Primary alcohol <=> Aldehyde. Primary alcohol + NAD+ <=> Aldehyde + NADH + H+ (R00623, EC 1.1.1.1). Catalysed by S-(hydroxymethyl)glutathione dehydrogenase / alcohol dehydrogenase: EBN15_15740.

Modules complete in this genome:
  beta-Oxidation, acyl-CoA synthesis (M00086)
  beta-Oxidation (M00087)
